Organism: Davidia involucrata
Source: MapMan bin assignment (PLAZA 5.0)

TORC complex (7):
Dinv09531, Dinv17005, Dinv24126, Dinv25295, Dinv35441, Dinv42954, Dinv43146

Kinase substrates (10):
Dinv11068, Dinv38488, Dinv13099, Dinv07988, Dinv21862, Dinv16965, Dinv34503, Dinv11119, Dinv41019, Dinv38487

Protein kinase (2):
Dinv17235, Dinv07434

MapMan bin: Multi-process regulation > TOR (Target Of Rapamycin) signalling
Identifier: 27.10
Parent bin: Multi-process regulation
Child terms with annotated genes: Multi-process regulation > TOR (Target Of Rapamycin) signalling > TORC complex (7); Multi-process regulation > TOR (Target Of Rapamycin) signalling > TOR kinase substrates (10); Multi-process regulation > TOR (Target Of Rapamycin) signalling > protein kinase (YAK1) (2)
